AMP biosynthesis via salvage pathway in Diutina rugosa

Class: Purine metabolism. Proteins placed by automatic annotation (unreviewed entries).

Sub-pathway: AMP from adenine
Step 1 of 1: adenine phosphoribosyltransferase (EC 2.4.2.7). Genes: DIURU_003670 (A0A642UMA7)
  AMP + diphosphate = 5-phospho-alpha-D-ribose 1-diphosphate + adenine [RHEA:16609]

Sub-pathway: AMP from adenosine
Step 1 of 1: adenosine kinase (EC 2.7.1.20). Genes: DIURU_000387 (A0A642UY47)
  adenosine + ATP = AMP + ADP + H(+) [RHEA:20824]
